Exchange and demand reactions in Peanut witches broom phytoplasma NTU2011
Subsystem of EMBL GEMs Peanut witches broom phytoplasma NTU2011, a genome-scale metabolic model of Peanut witches broom phytoplasma NTU2011. It holds 63 reactions.

Boundary reactions, extracellular space, both ways: H2O; H+; Bicarbonate; D-Glycerate 2-phosphate; L-Leucine; 3'-UMP; L-Alanine; Chloride; Acetaldehyde; Phosphate; Riboflavin; Adenosine; Ammonium; 2-Oxoglutarate; L-Malate; L-Asparagine; L-Glutamine; L-Serine; L-Arginine; Fe3+; L-Lysine; L-Aspartate; L-Phenylalanine; Potassium; L-Proline; Benzoate; Calcium; Citrate; Magnesium; Mn2+; Co2+; Zinc; CO2; Coenzyme A; Cu2+; O2; L-Glutamate; Deoxyuridine; Ethanolamine; Fe2+; Enterochelin; Ferrioxamine-B-fe; Ferrioxamine-B; Folate; D-Fructose; Reduced glutathione; Glycerol; GMP; Hydrogen sulfide; L-Histidine; L-Isoleucine; L-Methionine; Undecaprenyl-diphospho-N-acetylmuramoyl-(N-acetylglucosamine)-L-ala-D-glu-meso-2,6-diaminopimeloyl-D-ala-D-ala; NMN; Pyridoxine; Pyruvate; L-Tryptophan; L-Valine; Salmochelin-S2-Fe-III; Salmochelin-SX; Thiamin; Thymidine; Xanthine.